Organism: Streptomyces melanosporofaciens. Proteins placed by automatic annotation (unreviewed entries).

Sub-pathway: L-homoserine from L-aspartate
Step 1 of 3: aspartate kinase (EC 2.7.2.4). Genes: SAMN04490356_3209 (A0A1H4QFE3)
  L-aspartate + ATP = 4-phospho-L-aspartate + ADP [RHEA:23776]
Step 2 of 3: aspartate-semialdehyde dehydrogenase (EC 1.2.1.11). Genes: asd (SAMN04490356_2149, A0A1H4N7X9), asd (SAMN04490356_3208, A0A1H4QF99)
  L-aspartate 4-semialdehyde + phosphate + NADP(+) = 4-phospho-L-aspartate + NADPH + H(+) [RHEA:24284]
Step 3 of 3: homoserine dehydrogenase (EC 1.1.1.3). Genes: SAMN04490356_4793 (A0A1H4TW02)
  L-homoserine + NAD(+) = L-aspartate 4-semialdehyde + NADH + H(+) [RHEA:15757]
  L-homoserine + NADP(+) = L-aspartate 4-semialdehyde + NADPH + H(+) [RHEA:15761]

Sub-pathway: L-methionine from L-homocysteine (MetE route)
Step 1 of 1: 5-methyltetrahydropteroyltriglutamate--homocysteine S-methyltransferase (EC 2.1.1.14). Genes: metE (SAMN04490356_8133, A0A1H5A258)
  5-methyltetrahydropteroyltri-L-glutamate + L-homocysteine = tetrahydropteroyltri-L-glutamate + L-methionine [RHEA:21196]

Sub-pathway: L-methionine from L-homocysteine (MetH route)
Step 1 of 1: methionine synthase (EC 2.1.1.13). Genes: SAMN04490356_0982 (A0A1H4KW00)
  (6S)-5-methyl-5,6,7,8-tetrahydrofolate + L-homocysteine = (6S)-5,6,7,8-tetrahydrofolate + L-methionine [RHEA:11172]

Pathway: L-methionine biosynthesis via de novo pathway (amino-acid biosynthesis) in Streptomyces melanosporofaciens.
